Sbds
Organism: Mus musculus (translated from human by orthology)
Evidence: text mining, prediction, high-throughput screens or automatic expansion of pathway diagrams; not curated as such by hand
Identifier: P70122
Protein name: Ribosome maturation protein SBDS

Text-mined or predicted regulation:
1. Transcription factors without a cited paper, each regulates transcription of Sbds: Ctcf, Stat1, Tfap2c [PAZAR, DoRothEA confidence D]; Foxa1 [ENCODE-proximal, PAZAR, DoRothEA confidence D]